DTDP-L-rhamnose biosynthesis in Roseibium hamelinense

Class: Carbohydrate biosynthesis. Proteins placed by automatic annotation (unreviewed entries).

Member: dTDP-4-dehydrorhamnose 3,5-epimerase (EC 5.1.3.13). Genes: JM93_00607 (A0A562TI62)
  dTDP-4-dehydro-6-deoxy-alpha-D-glucose = dTDP-4-dehydro-beta-L-rhamnose [RHEA:16969]
Member: dTDP-4-dehydrorhamnose reductase (EC 1.1.1.133). Genes: JM93_00605 (A0A562THE5)
  dTDP-beta-L-rhamnose + NADP(+) = dTDP-4-dehydro-beta-L-rhamnose + NADPH + H(+) [RHEA:21796]
